L-homocysteine biosynthesis in Flavobacterium weaverense

Class: Amino-acid biosynthesis. Proteins placed by automatic annotation (unreviewed entries).

Sub-pathway: L-homocysteine from S-adenosyl-L-homocysteine
Step 1 of 1: adenosylhomocysteinase (EC 3.13.2.1). Genes: ahcY (BC961_0114, A0A3M0A4Q0)
  S-adenosyl-L-homocysteine + H2O = L-homocysteine + adenosine [RHEA:21708]
